FAD biosynthesis in Snodgrassella alvi

Class: Cofactor biosynthesis. Proteins placed by automatic annotation (unreviewed entries).

Sub-pathway: FAD from FMN
Step 1 of 1: FAD synthase (EC 2.7.7.2); riboflavin kinase (EC 2.7.1.26). Genes: BHC54_06595 (A0A2N9X4W6)
  FMN + ATP + H(+) = FAD + diphosphate [RHEA:17237]
  riboflavin + ATP = FMN + ADP + H(+) [RHEA:14357]
